LPS lipid A biosynthesis in Vibrio comitans NBRC 102076

Class: Bacterial outer membrane biogenesis. Proteins placed by automatic annotation (unreviewed entries).

Member: UDP-N-acetylglucosamine diphosphorylase (EC 2.7.7.23); glucosamine-1-phosphate N-acetyltransferase (EC 2.3.1.157). Genes: glmU (VCO01S_36970, A0A4Y3IUA6)
  N-acetyl-alpha-D-glucosamine 1-phosphate + UTP + H(+) = UDP-N-acetyl-alpha-D-glucosamine + diphosphate [RHEA:13509]
  alpha-D-glucosamine 1-phosphate + acetyl-CoA = N-acetyl-alpha-D-glucosamine 1-phosphate + CoA + H(+) [RHEA:13725]
Member: UDP-3-O-(3-hydroxymyristoyl)glucosamine N-acyltransferase (EC 2.3.1.191). Genes: lpxD (VCO01S_07250, A0A4Y3IKK2)
  a UDP-3-O-[(3R)-3-hydroxyacyl]-alpha-D-glucosamine + a (3R)-hydroxyacyl-[ACP] = a UDP-2-N,3-O-bis[(3R)-3-hydroxyacyl]-alpha-D-glucosamine + holo-[ACP] + H(+) [RHEA:53836]
Member: lipid-A-disaccharide synthase (EC 2.4.1.182). Genes: lpxB (VCO01S_07220, A0A4Y3IJ35)
  a lipid X + a UDP-2-N,3-O-bis[(3R)-3-hydroxyacyl]-alpha-D-glucosamine = a lipid A disaccharide + UDP + H(+) [RHEA:67828]
